Pathway: Lysine degradation - Psychrobacillus glaciei
KEGG pathway psyo00310
Organism: Psychrobacillus glaciei (Prokaryotes > Bacteria > Bacilli > Psychrobacillus)
The steps and any description are KEGG's general ones. This genome's genes are matched to them by orthology.
Class: Metabolism > Amino acid metabolism

[Reactions]
5-Oxopentanoate <=> Glutarate. 5-Oxopentanoate + NAD+ + H2O <=> Glutarate + NADH + H+ (R02401, EC 1.2.1.20). Catalysed by succinate-semialdehyde dehydrogenase / glutarate-semialdehyde dehydrogenase: PB01_01795.
Crotonoyl-CoA => (S)-3-Hydroxybutanoyl-CoA. (S)-3-Hydroxybutanoyl-CoA <=> Crotonoyl-CoA + H2O (R03026, EC 4.2.1.17). Catalysed by enoyl-CoA hydratase: PB01_19140.
Acetoacetyl-CoA => Acetyl-CoA. 2 Acetyl-CoA <=> CoA + Acetoacetyl-CoA (R00238, EC 2.3.1.9). Catalysed by acetyl-CoA C-acetyltransferase: PB01_17270, PB01_00940, PB01_07240, PB01_03250.
[Dihydrolipoyllysine-residue succinyltransferase] S-glutaryldihydrolipoyllysine => Glutaryl-CoA. Glutaryl-CoA + Enzyme N6-(dihydrolipoyl)lysine <=> CoA + [Dihydrolipoyllysine-residue succinyltransferase] S-glutaryldihydrolipoyllysine (R02571, EC 2.3.1.61). Catalysed by 2-oxoglutarate dehydrogenase E2 component (dihydrolipoamide succinyltransferase): PB01_08845.
Enzyme N6-(dihydrolipoyl)lysine => Enzyme N6-(lipoyl)lysine. Enzyme N6-(dihydrolipoyl)lysine + NAD+ <=> Enzyme N6-(lipoyl)lysine + NADH + H+ (R07618, EC 1.8.1.4). Catalysed by dihydrolipoyl dehydrogenase: lpdA (PB01_11460), PB01_19065, lpdA (PB01_05515), lpdA (PB01_10380).
D-Lysine <=> 6-Amino-2-oxohexanoate. D-Lysine + 2-Oxo acid <=> 6-Amino-2-oxohexanoate + D-Amino acid (R02851, EC 2.6.1.21). Catalysed by D-alanine transaminase: dat (PB01_13350).
4-Trimethylammoniobutanal => 4-Trimethylammoniobutanoate. 4-Trimethylammoniobutanal + NAD+ + H2O <=> 4-Trimethylammoniobutanoate + NADH + H+ (R03283, EC 1.2.1.3). Catalysed by aldehyde dehydrogenase (NAD+): PB01_19130, PB01_05270.
